EMBL GEMs Magnetospirillum gryphiswaldense MSR 1 v2: Sulfur metabolism
Organism: Magnetospirillum gryphiswaldense MSR 1 v2
5 reactions and 4 genes.
The model file names no subsystems; reactions are grouped by the subsystem or pathway that their identifiers have in BiGG, VMH, KEGG or MetaCyc, so a group may be only a fragment of its pathway.

reaction | equation | compartment | EC | gene rule | PMID
APSR: Adenosine 5'-phosphosulfate reductase; | Adenosine 5'-phosphosulfate + Reduced thioredoxin → AMP + 2 H+ + Sulfite + Oxidized thioredoxin | cytosol | 1.8.4.10 | WP_024078726.1 | -
SULR3: Sulfite reductase (ferredoxin dependent) | 8 H+ + Sulfite + 3 Ferredoxin (reduced form 4:2) → 3 H2O + Hydrogen sulfide + 3 Ferredoxin (oxidized form 4:2) | cytosol | - | WP_024082043.1 and WP_024082044.1 | -
SULRi: Sulfite reductase (NADPH2) | 5 H+ + 3 NADPH + Sulfite → 3 H2O + Hydrogen sulfide + 3 NADP+ | cytosol | 1.8.1.2 | WP_024082043.1 and WP_024082044.1 | -
FDMOtau: FMNH2 dependent monooxygenase | Reduced FMN + O2 + Taurine → Aminoacetaldehyde + FMN + H+ + H2O + Sulfite | cytosol | - | - | -
ALDD31: Aminoacetaldehyde oxidation | Aminoacetaldehyde + H2O + NAD+ → Glycine + 2 H+ + NADH | cytosol | - | WP_024081161.1 | -